Pathway: Glutathione metabolism - Penaeus japonicus (kuruma prawn)
KEGG pathway pja00480
Organism: Penaeus japonicus (kuruma prawn) (Eukaryotes > Animals > other Arthropods > Crustaceans)
Derived from the reference map by orthology, which does not show that the pathway is active here.
Class: Metabolism > Metabolism of other amino acids

Glutathione biosynthesis, glutamate => glutathione (module M00118, complete in this genome)
1) L-Glutamate => gamma-L-Glutamyl-L-cysteine. ATP + L-Glutamate + L-Cysteine <=> ADP + Orthophosphate + gamma-L-Glutamyl-L-cysteine (R00894, EC 6.3.2.2). Catalysed by glutamate---cysteine ligase catalytic subunit: Gclc (122252091); glutamate---cysteine ligase regulatory subunit: Gclm (122257120).
2) gamma-L-Glutamyl-L-cysteine => Glutathione. ATP + gamma-L-Glutamyl-L-cysteine + Glycine <=> ADP + Orthophosphate + Glutathione (R00497, EC 6.3.2.3). Catalysed by glutathione synthase: 122260890.

Further reactions
- gamma-L-Glutamyl-L-cysteine => L-Cysteine + 5-Oxoproline. gamma-L-Glutamyl-L-cysteine <=> 5-Oxoproline + L-Cysteine (R02743, EC 4.3.2.9). Catalysed by gamma-glutamylcyclotransferase: LOC122248962 (122248962).
- 5-Oxoproline => L-Glutamate. ATP + 5-Oxoproline + 2 H2O <=> ADP + Orthophosphate + L-Glutamate (R00251, EC 3.5.2.9). Catalysed by 5-oxoprolinase (ATP-hydrolysing): 122265653.
- Glutathione => Glutathione disulfide. Hydrogen peroxide + 2 Glutathione <=> Glutathione disulfide + 2 H2O (R00274, EC 1.11.1.9). Catalysed by glutathione peroxidase: 122245579, 122268082.
- Glutathione => Cys-Gly + L-Glutamate. Glutathione + H2O <=> Cys-Gly + L-Glutamate (R00494, EC 3.4.19.13). Catalysed by gamma-glutamyltranspeptidase / glutathione hydrolase: 122248760; gamma-glutamyltranspeptidase / glutathione hydrolase / leukotriene-C4 hydrolase: 122255239.
- Cys-Gly => Glycine + L-Cysteine. Cys-Gly + H2O <=> L-Cysteine + Glycine (R00899, EC 3.4.11.1, 3.4.11.2). Catalysed by leucyl aminopeptidase: Dip-B (122242288); aminopeptidase N: 122254566, 122254568, 122265856, 122266278, 122266280.
- Glutathione + L-Amino acid => (5-L-Glutamyl)-L-amino acid + Cys-Gly. Glutathione + L-Amino acid <=> Cys-Gly + (5-L-Glutamyl)-L-amino acid (R01262, EC 2.3.2.2). Catalysed by gamma-glutamyltranspeptidase / glutathione hydrolase: 122248760; gamma-glutamyltranspeptidase / glutathione hydrolase / leukotriene-C4 hydrolase: 122255239.
- (5-L-Glutamyl)-L-amino acid <=> 5-Oxoproline + L-Amino acid (R03749, EC 4.3.2.9). Catalysed by gamma-glutamylcyclotransferase: LOC122248962.
- Glutathione => Glutathione disulfide. Insulin + 2 Glutathione <=> Reduced insulin + Glutathione disulfide (R02824, EC 1.8.4.2). Catalysed by protein-disulfide reductase (glutathione): 122248535.
- Glutathione => Glutathione disulfide. Lipid hydroperoxide + 2 Glutathione <=> Lipid + Glutathione disulfide + 2 H2O (R03167, EC 1.11.1.12). Catalysed by phospholipid-hydroperoxide glutathione peroxidase: Gtpx (122265622).
- RX + Glutathione => R-S-Glutathione. RX + Glutathione <=> Halide + R-S-Glutathione (R03522, EC 2.5.1.18). Catalysed by glutathione S-transferase: 122242323, 122242324, 122244563, GstT3 (122245803), 122247347, 122247460, 122247466, 122250586, 122252278, 122252377, 122253023, 122254522, 122258051, 122258624, 122264243, 122266303, 122266312, 122267827; prostaglandin-H2 D-isomerase / glutathione transferase: 122254922; glutathione S-transferase kappa 1: LOC122248356 (122248356).
- R-S-Glutathione => R-S-Cysteinylglycine + L-Glutamate. R-S-Glutathione + H2O <=> R-S-Cysteinylglycine + L-Glutamate (R03916, EC 2.3.2.2). Catalysed by gamma-glutamyltranspeptidase / glutathione hydrolase: 122248760; gamma-glutamyltranspeptidase / glutathione hydrolase / leukotriene-C4 hydrolase: 122255239.
- R-S-Cysteinylglycine => S-Substituted L-cysteine + Glycine. R-S-Cysteinylglycine + H2O <=> S-Substituted L-cysteine + Glycine (R04951, EC 3.4.11.1, 3.4.11.2). Catalysed by leucyl aminopeptidase: Dip-B; aminopeptidase N: 122254566, 122254568, 122265856, 122266278, 122266280.
- Glutathione => Glutathione disulfide. Protein dithiol + Glutathione disulfide <=> Protein disulfide + 2 Glutathione (R03915, EC 1.8.4.2). Catalysed by protein-disulfide reductase (glutathione): 122248535.
- Glutathione <=> Cys-Gly + 5-Oxoproline (R11861, EC 4.3.2.7). Catalysed by glutathione-specific gamma-glutamylcyclotransferase: LOC122242835 (122242835), LOC122247856 (122247856).
- Glutathione => Glutathione disulfide. 2 Glutathione + ROOH <=> Glutathione disulfide + H2O + ROH (R12578, EC 1.11.1.27). Catalysed by peroxiredoxin 6: Prx6a (122267411).
- Spermidine => Spermine. S-Adenosylmethioninamine + Spermidine <=> 5'-Methylthioadenosine + Spermine (R02869, EC 2.5.1.22). Catalysed by spermine synthase: Sms (122246305).
- Tryparedoxin => Tryparedoxin disulfide. 2'-Deoxyribonucleoside diphosphate + Tryparedoxin disulfide + H2O <=> Ribonucleoside diphosphate + Tryparedoxin (R08363, EC 1.17.4.1). Catalysed by ribonucleoside-diphosphate reductase subunit M1: RnrL (122266387); ribonucleoside-diphosphate reductase subunit M2: RnrS (122259001), 122263631.
- Trypanothione => Trypanothione disulfide. 2'-Deoxyribonucleoside diphosphate + Trypanothione disulfide + H2O <=> Ribonucleoside diphosphate + Trypanothione (R08364, EC 1.17.4.1). Catalysed by ribonucleoside-diphosphate reductase subunit M1: RnrL; ribonucleoside-diphosphate reductase subunit M2: RnrS, 122263631.
- NADP+ => NADPH. Isocitrate + NADP+ <=> 2-Oxoglutarate + CO2 + NADPH + H+ (R00267, EC 1.1.1.42). Catalysed by isocitrate dehydrogenase: 122253886, Idh (122257654).
- L-Ornithine => Putrescine. L-Ornithine <=> Putrescine + CO2 (R00670, EC 4.1.1.17). Catalysed by ornithine decarboxylase: 122264437.
- Putrescine => Spermidine. S-Adenosylmethioninamine + Putrescine <=> 5'-Methylthioadenosine + Spermidine (R01920, EC 2.5.1.16). Catalysed by spermidine synthase: SpdS (122256701).
- Cadaverine => Aminopropylcadaverine. S-Adenosylmethioninamine + Cadaverine <=> 5'-Methylthioadenosine + Aminopropylcadaverine (R08359, EC 2.5.1.16). Catalysed by spermidine synthase: SpdS.

Modules complete in this genome
- Glutathione biosynthesis, glutamate => glutathione (M00118)
